Hpse
Organism: Mus musculus (translated from human by orthology)
Evidence: text mining, prediction, high-throughput screens or automatic expansion of pathway diagrams; not curated as such by hand
Identifier: Q6YGZ1
Protein name: Heparanase

Text-mined or predicted regulation:
- Esr1 (Estrogen receptor) induces transcription of Hpse [ExTRI, PAZAR, DoRothEA confidence D; PMID 14695198, 17634531]
- Hr induces transcription of Hpse [ExTRI; PMID 21615202, 23418541]
- Sp1 induces transcription of Hpse [ExTRI; PMID 11779847, 23649655]
- Tp53 (Cellular tumor antigen p53) induces transcription of Hpse [ExTRI; PMID 16474844, 16901744]
- Mbd2 (Methyl-CpG-binding domain protein 2) induces transcription of Hpse [ExTRI; PMID 14530963]
- Runx2 (Runt-related transcription factor 2) induces transcription of Hpse [GEREDB; PMID 19259985]
- Vsx2 (Visual system homeobox 2) induces transcription of Hpse [ExTRI; PMID 18555208]
- Transcription factors without a cited paper, each regulates transcription of Hpse: Cebpa, Spi1, Tfap2c [ARACNe-GTEx, PAZAR, DoRothEA confidence D]; Ctcf, E2f1, E2f4, Fos, Foxa1, Gata2, Gata3, Hnf4a, Runx1, Stat1, Tal1, Znf263 [PAZAR, DoRothEA confidence D]; Ets1, Ets2, Etv4 [RegNetwork, TRED, DoRothEA confidence D]